Organism: Corynebacterium mycetoides. Proteins placed by automatic annotation (unreviewed entries).

Member: glycerol-3-phosphate dehydrogenase [NAD(P)(+)] (EC 1.1.1.94); glycerol-3-phosphate dehydrogenase (NAD(+)) (EC 1.1.1.8). Genes: gpsA (SAMN04488535_0428, A0A1G9M401)
  sn-glycerol 3-phosphate + NAD(+) = dihydroxyacetone phosphate + NADH + H(+) [RHEA:11092]
  sn-glycerol 3-phosphate + NADP(+) = dihydroxyacetone phosphate + NADPH + H(+) [RHEA:11096]

Pathway: glycerophospholipid metabolism (membrane lipid metabolism) in Corynebacterium mycetoides.
